Glyoxylate cycle in Xylanimonas ulmi

Class: Carbohydrate metabolism. Proteins placed by automatic annotation (unreviewed entries).

Sub-pathway: (S)-malate from isocitrate
Step 2 of 2: malate synthase (EC 2.3.3.9). Genes: EV386_2119 (A0A4Q7M5F7)
  glyoxylate + acetyl-CoA + H2O = (S)-malate + CoA + H(+) [RHEA:18181]
